# Sphingolipid metabolism - Leifsonia xyli subsp. xyli CTCB07
KEGG pathway lxx00600
Organism: Leifsonia xyli subsp. xyli CTCB07 (Prokaryotes > Bacteria > Actinomycetota > Leifsonia)
Projected from a reference pathway through KEGG orthologs, so not all of it need apply to this organism.
Class: Metabolism > Lipid metabolism

[Reactions]
Gangliotriaosylceramide-II3 sulfate => Lactosylceramide sulfate. Gangliotriaosylceramide-II3 sulfate + H2O <=> Lactosylceramide sulfate + N-Acetyl-D-galactosamine (R12963, EC 3.2.1.52). Catalysed by hexosaminidase: Lxx18650.
Globoside => alpha-D-Galactosyl-(1->4)-beta-D-galactosyl-(1->4)-beta-D-glucosyl-(1<->1)-ceramide. alpha-D-Galactosyl-(1->4)-beta-D-galactosyl-(1->4)-beta-D-glucosyl-(1<->1)-ceramide + N-Acetyl-D-galactosamine <=> Globoside + H2O (R04184, EC 3.2.1.52). Catalysed by hexosaminidase: Lxx18650.
N-Acetyl-D-galactosaminyl-(N-acetylneuraminyl)-D-galactosyl-D-glucosylceramide => GM3. N-Acetyl-D-galactosaminyl-(N-acetylneuraminyl)-D-galactosyl-D-glucosylceramide + H2O <=> GM3 + N-Acetyl-D-galactosamine (R04586, EC 3.2.1.52). Catalysed by hexosaminidase: Lxx18650.
GA2 => Lactosylceramide. GA2 + H2O <=> Lactosylceramide + N-Acetyl-D-galactosamine (R03492, EC 3.2.1.52). Catalysed by hexosaminidase: Lxx18650.
